A KEGG organism pathway
Organism: Triplophysa dalaica (Eukaryotes > Animals > Fishes > Cypriniformes)
Derived from the reference map by orthology, which does not show that the pathway is active here.

Reaction sequence 1 (genes listed for only part of it)
Step 1: L-Methionine => S-Adenosyl-L-methionine. Orthophosphate + Diphosphate + S-Adenosyl-L-methionine <=> ATP + L-Methionine + H2O (R00177, EC 2.5.1.6). Catalysed by S-adenosylmethionine synthetase: mat2al (130411775), mat2aa (130412048), mat1a (130431701), mat2b (130407821).
Step 2: S-Adenosyl-L-methionine => S-Adenosylmethioninamine. S-Adenosyl-L-methionine + H+ <=> S-Adenosylmethioninamine + CO2 (R00178, EC 4.1.1.50). Catalysed by S-adenosylmethionine decarboxylase: amd1 (130434277).
Step 3: S-Adenosylmethioninamine => 5'-Methylthioadenosine. S-Adenosylmethioninamine + Putrescine <=> 5'-Methylthioadenosine + Spermidine (R01920, EC 2.5.1.16). Catalysed by spermidine synthase: srm (130409376).
Step 4: 5'-Methylthioadenosine => 5-Methylthio-D-ribose. Reaction R01401. No gene is listed for this step.
Step 5: 5-Methylthio-D-ribose => S-Methyl-5-thio-D-ribose 1-phosphate. Reaction R04143. No gene is listed for this step.
  Alternative to steps 4-5: 5'-Methylthioadenosine => S-Methyl-5-thio-D-ribose 1-phosphate. 5'-Methylthioadenosine + Orthophosphate <=> Adenine + S-Methyl-5-thio-D-ribose 1-phosphate (R01402, EC 2.4.2.28). Catalysed by 5'-methylthioadenosine phosphorylase: mtap (130434282); purine-nucleoside/S-methyl-5'-thioadenosine phosphorylase / adenosine deaminase: lacc1 (130427557).
Step 6: S-Methyl-5-thio-D-ribose 1-phosphate <=> S-Methyl-5-thio-D-ribulose 1-phosphate (R04420, EC 5.3.1.23). Catalysed by methylthioribose-1-phosphate isomerase: mri1 (130409920).
Step 7: S-Methyl-5-thio-D-ribulose 1-phosphate => 2,3-Diketo-5-methylthiopentyl-1-phosphate. S-Methyl-5-thio-D-ribulose 1-phosphate <=> 2,3-Diketo-5-methylthiopentyl-1-phosphate + H2O (R07392, EC 4.2.1.109). Catalysed by methylthioribulose-1-phosphate dehydratase: apip (130419824).
Step 8: 2,3-Diketo-5-methylthiopentyl-1-phosphate => 2-Hydroxy-3-keto-5-methylthiopentenyl-1-phosphate. Reaction R07393. No gene is listed for this step.
Step 9: 2-Hydroxy-3-keto-5-methylthiopentenyl-1-phosphate => 1,2-Dihydroxy-5-(methylthio)pent-1-en-3-one. Reaction R07394. No gene is listed for this step.
  Alternative to steps 8-9: 2,3-Diketo-5-methylthiopentyl-1-phosphate => 1,2-Dihydroxy-5-(methylthio)pent-1-en-3-one. 2,3-Diketo-5-methylthiopentyl-1-phosphate + H2O <=> 1,2-Dihydroxy-5-(methylthio)pent-1-en-3-one + Orthophosphate (R07395, EC 3.1.3.77). Catalysed by enolase-phosphatase E1: enoph1 (130411779).
Step 10: 1,2-Dihydroxy-5-(methylthio)pent-1-en-3-one => 4-Methylthio-2-oxobutanoic acid. 1,2-Dihydroxy-5-(methylthio)pent-1-en-3-one + Oxygen <=> 4-Methylthio-2-oxobutanoic acid + Formate (R07364, EC 1.13.11.54). Catalysed by 1,2-dihydroxy-3-keto-5-methylthiopentene dioxygenase: adi1 (130436574).
Step 11: 4-Methylthio-2-oxobutanoic acid => L-Methionine. 4-Methylthio-2-oxobutanoic acid + L-Glutamate <=> L-Methionine + 2-Oxoglutarate (R07396, EC 2.6.1.5). Catalysed by tyrosine aminotransferase: tat (130435246).

Reaction sequence 2
Step 1: L-Methionine => S-Adenosyl-L-methionine. Reaction R00177 (mat2al, mat2aa, mat1a, mat2b), as in step 1 of reaction sequence 1.
Step 2: S-Adenosyl-L-methionine => S-Adenosyl-L-homocysteine. S-Adenosyl-L-methionine + DNA cytosine <=> S-Adenosyl-L-homocysteine + 5-Methylcytosine in DNA (R04858, EC 2.1.1.37). Catalysed by DNA (cytosine-5)-methyltransferase 1: dnmt1 (130426599); DNA (cytosine-5)-methyltransferase 3: dnmt3ab (130437075), dnmt3aa (130434042); DNA (cytosine-5)-methyltransferase 3B: dnmt3bb.1 (130408786), dnmt3ba (130440242).
Step 3: S-Adenosyl-L-homocysteine => L-Homocysteine. S-Adenosyl-L-homocysteine + H2O <=> Adenosine + L-Homocysteine (R00192, EC 3.13.2.1). Catalysed by adenosylhomocysteinase: ahcyl2b (130421486), ahcy (130424388), ahcyl2a (130414496), ahcyl1 (130440275).
Step 4: L-Serine + L-Homocysteine => L-Cystathionine. L-Serine + L-Homocysteine <=> L-Cystathionine + H2O (R01290, EC 4.2.1.22). Catalysed by cystathionine beta-synthase: cbsb (130427251).

Further reactions
  L-Cystathionine => L-Homocysteine. L-Cystathionine + H2O <=> L-Homocysteine + Ammonia + Pyruvate (R01286, EC 4.4.1.13). Catalysed by kynurenine---oxoglutarate transaminase / cysteine-S-conjugate beta-lyase / glutamine---phenylpyruvate transaminase: 130424480, kyat1 (130419078).
  L-Homocysteine => L-Methionine. 5-Methyltetrahydrofolate + L-Homocysteine <=> Tetrahydrofolate + L-Methionine (R00946, EC 2.1.1.13). Catalysed by 5-methyltetrahydrofolate--homocysteine methyltransferase: mtr (130439286).
  L-Cystathionine <=> L-Cysteine. L-Cystathionine + H2O <=> L-Cysteine + Ammonia + 2-Oxobutanoate (R01001, EC 4.4.1.1). Catalysed by cystathionine gamma-lyase: 130425086.
  4-Methylthio-2-oxobutanoic acid => L-Methionine. L-Methionine + H2O + Oxygen <=> 4-Methylthio-2-oxobutanoic acid + Ammonia + Hydrogen peroxide (R00648, EC 1.4.3.2). Catalysed by L-amino-acid oxidase: il4i1 (130428904).
  S-Adenosyl-L-methionine => S-Adenosyl-L-homocysteine. S-Adenosyl-L-methionine + Glycine <=> S-Adenosyl-L-homocysteine + Sarcosine (R00367, EC 2.1.1.20). Catalysed by glycine N-methyltransferase: gnmt (130437074).
  S-Adenosylmethioninamine => 5'-Methylthioadenosine. S-Adenosylmethioninamine + Spermidine <=> 5'-Methylthioadenosine + Spermine (R02869, EC 2.5.1.22). Catalysed by spermine synthase: sms (130407682).
  1,2-Dihydroxy-5-(methylthio)pent-1-en-3-one => 3-(Methylthio)propanoate. 1,2-Dihydroxy-5-(methylthio)pent-1-en-3-one + Oxygen <=> 3-(Methylthio)propanoate + Formate + CO (R07363, EC 1.13.11.53). Catalysed by 1,2-dihydroxy-3-keto-5-methylthiopentene dioxygenase: adi1.
  L-Homocysteine => L-Methionine. Betaine + L-Homocysteine <=> N,N-Dimethylglycine + L-Methionine (R02821, EC 2.1.1.5). Catalysed by betaine-homocysteine S-methyltransferase: bhmt (130407734).
  L-Homocysteine => L-Methionine. S-Methyl-L-methionine + L-Homocysteine <=> 2 L-Methionine (R11063, EC 2.1.1.10). Catalysed by homocysteine S-methyltransferase: zgc:172121 (130425228).
  2-Oxobutanoate <=> (S)-2-Aminobutanoate. (S)-2-Aminobutanoate + 2-Oxoglutarate <=> 2-Oxobutanoate + L-Glutamate (R10991, EC 2.6.1.42). Catalysed by branched-chain amino acid aminotransferase: bcat1 (130421063), 130421245, bcat2 (130426299).
  (S)-2-Aminobutanoate => gamma-L-Glutamyl-L-2-aminobutyrate. ATP + L-Glutamate + (S)-2-Aminobutanoate <=> ADP + Orthophosphate + gamma-L-Glutamyl-L-2-aminobutyrate (R10993, EC 6.3.2.2). Catalysed by glutamate---cysteine ligase catalytic subunit: gclc (130432125); glutamate---cysteine ligase regulatory subunit: gclm (130407313).
  gamma-L-Glutamyl-L-2-aminobutyrate => Ophthalmate. ATP + gamma-L-Glutamyl-L-2-aminobutyrate + Glycine <=> ADP + Orthophosphate + Ophthalmate (R10994, EC 6.3.2.3). Catalysed by glutathione synthase: 130409441, gss (130409815).
  2-Oxobutanoate <=> (S)-2-Aminobutanoate. L-Alanine + 2-Oxobutanoate <=> Pyruvate + (S)-2-Aminobutanoate (R10992, EC 2.6.1.44). Catalysed by alanine-glyoxylate transaminase / (R)-3-amino-2-methylpropionate-pyruvate transaminase: agxt2 (130407894).
  L-Cysteine <=> Pyruvate. L-Cysteine + H2O <=> Hydrogen sulfide + Pyruvate + Ammonia (R00782, EC 4.4.1.1, 4.4.1.13). Catalysed by kynurenine---oxoglutarate transaminase / cysteine-S-conjugate beta-lyase / glutamine---phenylpyruvate transaminase: 130424480, kyat1; cystathionine gamma-lyase: 130425086.
  L-Cysteine => 3-Sulfino-L-alanine. L-Cysteine + Oxygen <=> 3-Sulfino-L-alanine (R00893, EC 1.13.11.20). Catalysed by cysteine dioxygenase: cdo1 (130407319).
  3-Sulfino-L-alanine => 3-Sulfinylpyruvate. 3-Sulfino-L-alanine + 2-Oxoglutarate <=> 3-Sulfinylpyruvate + L-Glutamate (R02619, EC 2.6.1.1). Catalysed by aspartate aminotransferase, cytoplasmic: got1 (130432224); aspartate aminotransferase, mitochondrial: got2a (130435991), got2b (130420737).
  Mercaptopyruvate => 3-Mercaptolactate. 3-Mercaptolactate + NAD+ <=> Mercaptopyruvate + NADH + H+ (R03104, EC 1.1.1.27). Catalysed by L-lactate dehydrogenase: ldhba (130421044), ldha (130413895), ldhbb (130414502).
  Mercaptopyruvate => Pyruvate. Mercaptopyruvate + Thioredoxin <=> Hydrogen sulfide + Pyruvate + Thioredoxin disulfide (R03105, EC 2.8.1.2). Catalysed by thiosulfate/3-mercaptopyruvate sulfurtransferase: mpst (130426275).
  L-Cysteine <=> Mercaptopyruvate. L-Cysteine + 2-Oxoglutarate <=> Mercaptopyruvate + Glutamate (R00896, EC 2.6.1.1). Catalysed by aspartate aminotransferase, cytoplasmic: got1; aspartate aminotransferase, mitochondrial: got2a, got2b.
  L-Cysteate <=> 3-Sulfopyruvate. L-Cysteate + 2-Oxoglutarate <=> 3-Sulfopyruvate + L-Glutamate (R02433, EC 2.6.1.1). Catalysed by aspartate aminotransferase, cytoplasmic: got1; aspartate aminotransferase, mitochondrial: got2a, got2b.
  L-Cystine => Thiocysteine. L-Cystine + H2O <=> Pyruvate + Ammonia + Thiocysteine (R02408, EC 4.4.1.1, 4.4.1.13). Catalysed by kynurenine---oxoglutarate transaminase / cysteine-S-conjugate beta-lyase / glutamine---phenylpyruvate transaminase: 130424480, kyat1; cystathionine gamma-lyase: 130425086.
  L-Serine => Dehydroalanine. L-Serine <=> Dehydroalanine + H2O (R00590, EC 4.3.1.17). Catalysed by L-serine/L-threonine ammonia-lyase: 130436444, 130436692.
  O-Phospho-L-serine <=> 3-Phosphonooxypyruvate. O-Phospho-L-serine + 2-Oxoglutarate <=> 3-Phosphonooxypyruvate + L-Glutamate (R04173, EC 2.6.1.52). Catalysed by phosphoserine aminotransferase: psat1 (130419880).
  3-Phosphonooxypyruvate <=> 3-Phospho-D-glycerate. 3-Phospho-D-glycerate + NAD+ <=> 3-Phosphonooxypyruvate + NADH + H+ (R01513, EC 1.1.1.95). Catalysed by D-3-phosphoglycerate dehydrogenase / 2-oxoglutarate reductase: phgdh (130427452).
  (2R)-3-Sulfolactate <=> 3-Sulfopyruvate. (2R)-3-Sulfolactate + NAD+ <=> 3-Sulfopyruvate + NADH + H+ (R07136, EC 1.1.1.37). Catalysed by malate dehydrogenase: mdh1ab (130436934), mdh1aa (130413804); malate dehydrogenase: mdh2 (130411787).

Compounds on the reference map, across all species
S-Adenosyl-L-methionine; S-Adenosyl-L-homocysteine; Pyruvate; L-Alanine; L-Aspartate; Glutathione; Sulfate; L-Serine; L-Methionine; Sulfite; L-Cysteine; 2-Oxobutanoate; L-Homocysteine; 5'-Methylthioadenosine; 3-Phospho-D-glycerate; L-Homoserine; Hydrogen sulfide; Methanethiol; L-Aspartate 4-semialdehyde; L-Cystine; L-Cysteate; 3-Sulfino-L-alanine; D-Cysteine; Mercaptopyruvate; O-Acetyl-L-serine; O-Phospho-L-serine; O-Acetyl-L-homoserine; O-Succinyl-L-homoserine; S-Adenosylmethioninamine; 4-Methylthio-2-oxobutanoic acid; 1-Aminocyclopropane-1-carboxylate; L-Homocystine; Thiocysteine; Dehydroalanine; L-Cystathionine; (S)-2-Aminobutanoate; L-Methionine S-oxide; 4-Phospho-L-aspartate; 5-Methylthio-D-ribose; N-Formylmethionine; 3-Phosphonooxypyruvate; S-Inosyl-L-homocysteine; S-Ribosyl-L-homocysteine; S-Methyl-5-thio-D-ribose 1-phosphate; S-Methyl-5-thio-D-ribulose 1-phosphate; Nicotianamine; Aminoacyl-L-methionine; S-Glutathionyl-L-cysteine; 3-Sulfinylpyruvate; 3-Sulfopyruvate; 3-Mercaptolactate; S-Sulfo-L-cysteine; Ethylene; 3-(Methylthio)propanoate; Sulfur dioxide; 1-Deoxy-D-xylulose 5-phosphate; HSO3-; (S)-3-Sulfolactate; (2R)-3-Sulfolactate; 1,2-Dihydroxy-5-(methylthio)pent-1-en-3-one; 2,3-Diketo-5-methylthiopentyl-1-phosphate; 2-Hydroxy-3-keto-5-methylthiopentenyl-1-phosphate; N-Acyl-L-homoserine lactone; 5'-S-Methyl-5'-thioinosine; gamma-L-Glutamyl-L-2-aminobutyrate; Ophthalmate; S-Methyl-1-thio-D-xylulose 5-phosphate

This pathway is Cysteine and methionine metabolism - Triplophysa dalaica.
KEGG pathway tdw00270
Class: Metabolism > Amino acid metabolism

Cysteine and methionine are sulfur-containing amino acids. Cysteine is synthesized from serine through different pathways in different organism groups. In bacteria and plants, cysteine is converted from serine (via acetylserine) by transfer of hydrogen sulfide. In animals, methionine-derived homocysteine is used as sulfur source and its condensation product with serine (cystathionine) is converted to cysteine. Cysteine is metabolized to pyruvate in multiple routes. Methionine is an essential amino acid, which animals cannot synthesize. In bacteria and plants, methionine is synthesized from aspartate. S-Adenosylmethionine (SAM), synthesized from methionine and ATP, is a methyl group donor in many important transfer reactions including DNA methylation for regulation of gene expression. SAM may also be used to regenerate methionine in the methionine salvage pathway.

Modules complete in this genome
  Methionine degradation (M00035)
  Methionine salvage pathway (M00034)
  Cysteine biosynthesis, homocysteine + serine => cysteine (M00338)

Related pathways
  Glycolysis / Gluconeogenesis; Alanine, aspartate and glutamate metabolism; Glycine, serine and threonine metabolism; Valine, leucine and isoleucine biosynthesis; Taurine and hypotaurine metabolism; Glutathione metabolism; Pyruvate metabolism; Propanoate metabolism; Pantothenate and CoA biosynthesis; Terpenoid backbone biosynthesis; Sulfur metabolism
